# Ascorbate and aldarate metabolism - Desulfomicrobium baculatum
KEGG pathway dba00053
Organism: Desulfomicrobium baculatum (Prokaryotes > Bacteria > Thermodesulfobacteriota > Desulfomicrobium)
The steps and any description are KEGG's general ones. This genome's genes are matched to them by orthology.
Class: Metabolism > Carbohydrate metabolism

UDP-GlcA/GalA biosynthesis, UDP-Glc => UDP-GlcA => UDP-GalA (module M00999, complete in this genome):
1. UDP-glucose => UDP-glucuronate. UDP-glucose + H2O + 2 NAD+ <=> UDP-glucuronate + 2 NADH + 2 H+ (R00286, EC 1.1.1.22). Catalysed by UDPglucose 6-dehydrogenase: Dbac_1843.
2. UDP-glucuronate <=> UDP-D-galacturonate (R01385, EC 5.1.3.6). Catalysed by UDP-glucuronate 4-epimerase: Dbac_3039.

Compounds on the reference map, across all species:
Pyruvate; 2-Oxoglutarate; UDP-glucose; Ascorbate; GDP-mannose; myo-Inositol; UDP-glucuronate; D-Glucuronate; D-Arabinose; D-Xylulose 5-phosphate; L-Arabinose; D-Galacturonate; 2,5-Dioxopentanoate; L-Arabinonate; D-Tagaturonate; UDP-D-galacturonate; 3-Dehydro-L-gulonate; D-Arabinono-1,4-lactone; 5-Dehydro-4-deoxy-D-glucarate; 2-Dehydro-3-deoxy-L-arabinonate; L-Gulonate; D-Glucarate; D-Arabinonate; D-Galactarate; L-Gulono-1,4-lactone; Monodehydroascorbate; L-Ribulose 5-phosphate; L-Arabinono-1,4-lactone; L-Galactono-1,4-lactone; 2-Hydroxy-3-oxopropanoate; Threonate; L-Galactose; GDP-L-galactose; D-Glucuronolactone; beta-D-Glucuronoside; 3-Dehydro-L-threonate; L-xylo-Hexulonolactone; L-Xylulose 5-phosphate; 2-Dehydro-3-deoxy-D-xylonate; 2-Dehydro-3-deoxy-D-glucarate; 1-Phospho-alpha-D-galacturonate; (4R,5S)-4,5,6-Trihydroxy-2,3-dioxohexanoate; D-Glucuronate 1-phosphate; L-Xylonate; L-Lyxonate; Dehydroascorbate; Dehydro-D-arabinono-1,4-lactone; 3-Dehydro-L-gulonate 6-phosphate; L-Gulose; L-Gulose 1-phosphate; GDP-L-gulose; beta-L-Galactose 1-phosphate; L-Galactonate; L-Ascorbate 6-phosphate; D-Galactaro-1,5-lactone; D-Galactaro-1,4-lactone; L-Galactono-1,5-lactone

Modules complete in this genome:
- UDP-GlcA/GalA biosynthesis, UDP-Glc => UDP-GlcA => UDP-GalA (M00999)

Related pathways:
- Citrate cycle (TCA cycle); Pentose and glucuronate interconversions; Fructose and mannose metabolism; Amino sugar and nucleotide sugar metabolism; Glyoxylate and dicarboxylate metabolism
